EMBL GEMs Microbacterium foliorum DSM 12966: PHAs Metabolism
Organism: Microbacterium foliorum DSM 12966
8 reactions and 1 gene.
The model file names no subsystems; reactions are grouped by the subsystem or pathway that their identifiers have in BiGG, VMH, KEGG or MetaCyc, so a group may be only a fragment of its pathway.

1. 3 Hydroxyacyl ACPCoA Transacylase
   (R)-3-Hydroxydodecanoyl-[acyl-carrier protein] + CoA ⇌ Acyl carrier protein + (R)-3-Hydroxydodecanoyl-CoA  (cytosol)

2. 3 Hydroxyacyl ACPCoA Transacylase
   (R)-3-Hydroxytetradecanoyl-[acyl-carrier protein] + CoA ⇌ Acyl carrier protein + (R)-3-hydroxytetradecanoyl-coa  (cytosol)

3. 3 Hydroxyacyl ACPCoA Transacylase
   (R)-3-Hydroxyhexanoyl-[acyl-carrier protein] + CoA ⇌ Acyl carrier protein + (R)-Hydroxyhexanoyl-CoA  (cytosol)

4. 3 Hydroxyacyl ACPCoA Transacylase
   (R)-3-Hydroxyoctanoyl-[acyl-carrier protein] + CoA ⇌ Acyl carrier protein + (R)-Hydroxyoctanoyl-CoA  (cytosol)

5. 3R  3 Hydroxyacyl CoANADP oxidoreductase, EC 1.1.1.36
   3-Oxooctanoyl-CoA + H+ + NADPH ⇌ NADP+ + (R)-Hydroxyoctanoyl-CoA  (cytosol)
   Genes: WP_045252560.1

6. 3R  3 Hydroxyacyl CoANADP oxidoreductase, EC 1.1.1.36
   3-Oxohexanoyl-CoA + H+ + NADPH ⇌ NADP+ + (R)-Hydroxyhexanoyl-CoA  (cytosol)
   Genes: WP_045252560.1

7. 3R  3 Hydroxyacyl CoANADP oxidoreductase, EC 1.1.1.36
   3-Oxotetradecanoyl-CoA + H+ + NADPH ⇌ NADP+ + (R)-3-hydroxytetradecanoyl-coa  (cytosol)
   Genes: WP_045252560.1

8. R  Hydroxyacyl CoANADP oxidoreductase
   3-Oxododecanoyl-CoA + H+ + NADPH ⇌ NADP+ + (R)-3-Hydroxydodecanoyl-CoA  (cytosol)
   Genes: WP_045252560.1